A KEGG organism pathway
Organism: Basfia succiniciproducens (Prokaryotes > Bacteria > other Gammaproteobacteria > Basfia)
Derived from the reference map by orthology, which does not show that the pathway is active here.

[Reaction sequence 1]
1) Pyruvate => (S)-2-Acetolactate. (S)-2-Acetolactate + CO2 <=> 2 Pyruvate (R00226, EC 2.2.1.6). Catalysed by acetolactate synthase I/II/III large subunit: A4G13_04220, A4G13_08095; acetolactate synthase I/III small subunit: A4G13_04215; acetolactate synthase II small subunit: A4G13_08090.
2) (S)-2-Acetolactate <=> 3-Hydroxy-3-methyl-2-oxobutanoic acid (R05071, EC 1.1.1.86). Catalysed by ketol-acid reductoisomerase: A4G13_09025.
3) 3-Hydroxy-3-methyl-2-oxobutanoic acid <=> (R)-2,3-Dihydroxy-3-methylbutanoate. (R)-2,3-Dihydroxy-3-methylbutanoate + NADP+ <=> 3-Hydroxy-3-methyl-2-oxobutanoic acid + NADPH + H+ (R04440, EC 1.1.1.86). Catalysed by ketol-acid reductoisomerase: A4G13_09025.
- Alternative to steps 2-3: (S)-2-Acetolactate => (R)-2,3-Dihydroxy-3-methylbutanoate. (R)-2,3-Dihydroxy-3-methylbutanoate + NADP+ <=> (S)-2-Acetolactate + NADPH + H+ (R04439, EC 1.1.1.86). Catalysed by ketol-acid reductoisomerase: A4G13_09025.
4) (R)-2,3-Dihydroxy-3-methylbutanoate => 3-Methyl-2-oxobutanoic acid. (R)-2,3-Dihydroxy-3-methylbutanoate <=> 3-Methyl-2-oxobutanoic acid + H2O (R04441, EC 4.2.1.9). Catalysed by dihydroxy-acid dehydratase: A4G13_08080.
5) 3-Methyl-2-oxobutanoic acid => L-Valine. L-Valine + 2-Oxoglutarate <=> 3-Methyl-2-oxobutanoic acid + L-Glutamate (R01214, EC 2.6.1.42). Catalysed by branched-chain amino acid aminotransferase: A4G13_02250.
6) New starting compound: 2-Oxobutanoate => (S)-2-Aceto-2-hydroxybutanoate. Pyruvate + 2-Oxobutanoate <=> (S)-2-Aceto-2-hydroxybutanoate + CO2 (R08648, EC 2.2.1.6). Catalysed by acetolactate synthase I/II/III large subunit: A4G13_04220, A4G13_08095; acetolactate synthase I/III small subunit: A4G13_04215; acetolactate synthase II small subunit: A4G13_08090.
7) (S)-2-Aceto-2-hydroxybutanoate <=> (R)-3-Hydroxy-3-methyl-2-oxopentanoate (R05069, EC 1.1.1.86). Catalysed by ketol-acid reductoisomerase: A4G13_09025.
8) (R)-3-Hydroxy-3-methyl-2-oxopentanoate <=> (R)-2,3-Dihydroxy-3-methylpentanoate. (R)-2,3-Dihydroxy-3-methylpentanoate + NADP+ <=> (R)-3-Hydroxy-3-methyl-2-oxopentanoate + NADPH + H+ (R05068, EC 1.1.1.86). Catalysed by ketol-acid reductoisomerase: A4G13_09025.
9) (R)-2,3-Dihydroxy-3-methylpentanoate => (S)-3-Methyl-2-oxopentanoic acid. (R)-2,3-Dihydroxy-3-methylpentanoate <=> (S)-3-Methyl-2-oxopentanoic acid + H2O (R05070, EC 4.2.1.9). Catalysed by dihydroxy-acid dehydratase: A4G13_08080.
10) (S)-3-Methyl-2-oxopentanoic acid => L-Isoleucine. L-Isoleucine + 2-Oxoglutarate <=> (S)-3-Methyl-2-oxopentanoic acid + L-Glutamate (R02199, EC 2.6.1.42). Catalysed by branched-chain amino acid aminotransferase: A4G13_02250.

[Reaction sequence 2]
1) 3-Methyl-2-oxobutanoic acid + Acetyl-CoA => alpha-Isopropylmalate. alpha-Isopropylmalate + CoA <=> Acetyl-CoA + 3-Methyl-2-oxobutanoic acid + H2O (R01213, EC 2.3.3.13). Catalysed by 2-isopropylmalate synthase: A4G13_00870.
2) alpha-Isopropylmalate <=> (2R,3S)-3-Isopropylmalate. alpha-Isopropylmalate <=> 2-Isopropylmaleate + H2O (R03968, EC 4.2.1.33). Catalysed by 3-isopropylmalate/(R)-2-methylmalate dehydratase large subunit: A4G13_00860; 3-isopropylmalate/(R)-2-methylmalate dehydratase small subunit: A4G13_00855. Then: (2R,3S)-3-Isopropylmalate <=> 2-Isopropylmaleate + H2O (R04001, EC 4.2.1.33). Catalysed by 3-isopropylmalate/(R)-2-methylmalate dehydratase large subunit: A4G13_00860; 3-isopropylmalate/(R)-2-methylmalate dehydratase small subunit: A4G13_00855.
3) (2R,3S)-3-Isopropylmalate => 4-Methyl-2-oxopentanoate. (2R,3S)-3-Isopropylmalate + NAD+ <=> (2S)-2-Isopropyl-3-oxosuccinate + NADH + H+ (R04426, EC 1.1.1.85). Catalysed by 3-isopropylmalate dehydrogenase: A4G13_00865. Then: 4-Methyl-2-oxopentanoate + CO2 <=> (2S)-2-Isopropyl-3-oxosuccinate (R01652). Non-enzymatic.

[Reaction sequence 3 (genes listed for only part of it)]
1) Pyruvate => (R)-2-Methylmalate. Reaction R07399. No gene is listed for this step.
2) (R)-2-Methylmalate => 2-Methylmaleate. (R)-2-Methylmalate <=> 2-Methylmaleate + H2O (R03896, EC 4.2.1.35). Catalysed by 3-isopropylmalate/(R)-2-methylmalate dehydratase large subunit: A4G13_00860; 3-isopropylmalate/(R)-2-methylmalate dehydratase small subunit: A4G13_00855.
3) 2-Methylmaleate => D-erythro-3-Methylmalate. 2-Methylmaleate + H2O <=> D-erythro-3-Methylmalate (R03898, EC 4.2.1.35). Catalysed by 3-isopropylmalate/(R)-2-methylmalate dehydratase large subunit: A4G13_00860; 3-isopropylmalate/(R)-2-methylmalate dehydratase small subunit: A4G13_00855.
4) D-erythro-3-Methylmalate => 2-Oxobutanoate. 2-Oxobutanoate + CO2 + NADH + H+ <=> D-erythro-3-Methylmalate + NAD+ (R00994, EC 1.1.1.85). Catalysed by 3-isopropylmalate dehydrogenase: A4G13_00865.

[Further reactions]
- L-Threonine => 2-Oxobutanoate. L-Threonine <=> 2-Oxobutanoate + Ammonia (R00996, EC 4.3.1.19). Catalysed by threonine dehydratase: A4G13_08075.
- 3-Methyl-2-oxobutanoic acid <=> L-Valine. L-Valine + Pyruvate <=> 3-Methyl-2-oxobutanoic acid + L-Alanine (R01215, EC 2.6.1.66). Catalysed by alanine-synthesizing transaminase: A4G13_06620.
- L-Leucine <=> 4-Methyl-2-oxopentanoate. L-Leucine + 2-Oxoglutarate <=> 4-Methyl-2-oxopentanoate + L-Glutamate (R01090, EC 2.6.1.42). Catalysed by branched-chain amino acid aminotransferase: A4G13_02250.

This pathway is Valine, leucine and isoleucine biosynthesis - Basfia succiniciproducens.
KEGG pathway bsun00290
Class: Metabolism > Amino acid metabolism

[Modules complete in this genome]
- Valine/isoleucine biosynthesis, pyruvate => valine / 2-oxobutanoate => isoleucine (M00019)
- Isoleucine biosynthesis, threonine => 2-oxobutanoate => isoleucine (M00570)
- Leucine biosynthesis, 2-oxoisovalerate => 2-oxoisocaproate (M00432)
